Lactococcus garvieae D2203907

Carbohydrate-active enzymes of this genome, by CAZy family (locus or protein name [GenBank protein]).
Taxonomy ID: 1363
Lineage: cellular organisms; Bacteria; Bacillati; Bacillota; Bacilli; Lactobacillales; Streptococcaceae; Lactococcus
Glycoside Hydrolases (GH) in 41 proteins; GlycosylTransferases (GT) in 31 proteins; Polysaccharide Lyases (PL) in 1 proteins; Carbohydrate Esterases (CE) in 3 proteins; Auxiliary Activitys (AA) in 1 proteins; Carbohydrate-Binding Modules (CBM) in 6 proteins

GH1
  VNN53_02210 [WYC77722.1]
  VNN53_05255 [WYC76462.1]
  VNN53_09485 [WYC77239.1]
  VNN53_02205 [WYC77721.1]
  VNN53_08255 [WYC77004.1]
  VNN53_01135 [WYC77519.1]
  VNN53_08725 [WYC77093.1]
  VNN53_09345 [WYC77211.1]
  VNN53_05250 [WYC76461.1]
GH3
  VNN53_08240 [WYC77001.1]
GH13
  VNN53_01000 [WYC77492.1]
  VNN53_07275 [WYC76816.1]
  VNN53_07680 (TreC) [WYC76895.1]
  VNN53_00625 [WYC77421.1]
GH18
  VNN53_08730 [WYC77094.1]
GH18+CBM5
  VNN53_08375 [WYC77027.1]
GH20
  VNN53_06205 [WYC76621.1]
GH23
  VNN53_06065 [WYC76596.1]
GH25
  VNN53_03020 [WYC77872.1]
  VNN53_00040 [WYC77309.1]
GH35
  VNN53_06610 [WYC76697.1]
GH38
  VNN53_08740 [WYC77096.1]
  VNN53_09355 [WYC77213.1]
  VNN53_00630 [WYC77422.1]
GH65
  VNN53_00995 [WYC77491.1]
GH73
  VNN53_00030 [WYC77307.1]
  VNN53_07995 [WYC76957.1]
  VNN53_05265 [WYC76464.1]
GH73+CBM50+CBM50
  VNN53_02015 [WYC77687.1]
GH88
  VNN53_06605 [WYC78250.1]
GH105
  VNN53_06690 [WYC76712.1]
GH123
  VNN53_08265 [WYC77006.1]
GH125
  VNN53_08735 [WYC77095.1]
GH154
  VNN53_06645 [WYC76704.1]
GH170
  VNN53_00700 [WYC77436.1]
  VNN53_09005 [WYC77147.1]
GHnc
  VNN53_09070 [WYC77160.1]
  VNN53_07705 (fragment) [WYC76900.1]
GT2
  VNN53_05785 [WYC76546.1]
  VNN53_00895 [WYC77472.1]
  VNN53_08920 [WYC77130.1]
  VNN53_03075 [WYC77883.1]
  VNN53_04000 [WYC78038.1]
  VNN53_03040 [WYC77876.1]
  VNN53_06260 [WYC76632.1]
  VNN53_03115 [WYC77891.1]
GT2+GT4
  VNN53_03090 [WYC77886.1]
GT4
  VNN53_03085 [WYC77885.1]
  VNN53_03055 [WYC77879.1]
  VNN53_03120 [WYC77892.1]
  VNN53_04295 [WYC78092.1]
  VNN53_03045 (fragment) [WYC77877.1]
  VNN53_07915 (GtfA) [WYC76941.1]
  VNN53_04300 [WYC78093.1]
GT5
  VNN53_06470 (GlgA) [WYC76673.1]
GT8
  VNN53_07920 (GtfB) [WYC76942.1]
GT28
  VNN53_01325 (MurG) [WYC77557.1]
GT35
  VNN53_06475 [WYC76674.1]
GT51
  VNN53_02005 [WYC78219.1]
  VNN53_02405 [WYC77759.1]
  VNN53_02175 [WYC78221.1]
  VNN53_02965 [WYC77864.1]
GT113
  VNN53_07910 [WYC76940.1]
GT119
  VNN53_08165 [WYC76987.1]
  VNN53_00385 [WYC77378.1]
  VNN53_01710 [WYC77633.1]
GTnc
  VNN53_06265 (WecB) [WYC76633.1]
  VNN53_03080 [WYC77884.1]
PL8
  VNN53_06600 [WYC76696.1]
CE4
  VNN53_06185 [WYC78247.1]
CE9
  VNN53_06365 (NagA) [WYC76653.1]
  VNN53_00230 (NagA) [WYC77347.1]
AA10
  VNN53_08370 [WYC77026.1]
CBM34+GH13
  VNN53_06480 [WYC76675.1]
  VNN53_01005 [WYC77493.1]
CBM48+GH13
  VNN53_04275 [WYC78088.1]
CBM50
  VNN53_07350 [WYC76830.1]